EMBL GEMs Leucobacter chromiiresistens JG 31: Reactions with no subsystem
Organism: Leucobacter chromiiresistens JG 31
17 reactions and 9 genes.

reaction | equation | compartment | EC | gene rule | PMID
ASR2: Arsenate reductase (thioredoxin) | Arsenate + Reduced thioredoxin → Arsenite + H2O + Oxidized thioredoxin | cytosol | 1.20.4.4 | WP_010155309.1 | -
KARA1i: Acetohydroxy acid isomeroreductase | (S)-2-Acetolactate + H+ + NADPH → (R)-2,3-Dihydroxy-3-methylbutanoate + NADP+ | cytosol | 1.1.1.86 | WP_074690450.1 | -
KAT2: 3-ketoacyl-CoA thiolase | 3-Oxohexanoyl-CoA + CoA → Acetyl-CoA + Butanoyl-CoA | cytosol | 2.3.1.9 | WP_029608325.1 | -
HMGCOASi: Hydroxymethylglutaryl CoA synthase (ir) | Acetoacetyl-CoA + Acetyl-CoA + H2O → CoA + H+ + Hydroxymethylglutaryl CoA | cytosol | 2.3.3.10 | WP_010155831.1 | -
HMGCOARi: Hydroxymethylglutaryl CoA reductase (ir) | 2 H+ + 2 NADPH + Hydroxymethylglutaryl CoA → CoA + 2 NADP+ + R Mevalonate | cytosol | 1.1.1.34 | WP_010155832.1 | -
KAT3: 3-ketoacyl-CoA thiolase | 3-Oxooctanoyl-CoA + CoA → Acetyl-CoA + Hexanoyl-CoA (n-C6:0CoA) | cytosol | 2.3.1.9 | WP_029608325.1 | -
KAT4: 3-ketoacyl-CoA thiolase | 3-Oxodecanoyl-CoA + CoA → Acetyl-CoA + Octanoyl-CoA (n-C8:0CoA) | cytosol | 2.3.1.9 | WP_029608325.1 | -
KAT5: 3-ketoacyl-CoA thiolase | 3-Oxododecanoyl-CoA + CoA → Acetyl-CoA + Decanoyl-CoA (n-C10:0CoA) | cytosol | 2.3.1.9 | WP_029608325.1 | -
KAT6: 3-ketoacyl-CoA thiolase | 3-Oxotetradecanoyl-CoA + CoA → Acetyl-CoA + Dodecanoyl-CoA (n-C12:0CoA) | cytosol | 2.3.1.9 | WP_029608325.1 | -
KAT7: 3-ketoacyl-CoA thiolase | 3-Oxohexadecanoyl-CoA + CoA → Acetyl-CoA + Tetradecanoyl-CoA (n-C14:0CoA) | cytosol | 2.3.1.9 | WP_029608325.1 | -
KDOCT | CTP + 3-Deoxy-D-manno-2-octulosonate → CMP-3-deoxy-D-manno-octulosonate + Diphosphate | cytosol | 2.7.7.38 | - | -
PGK_1: Phosphoglycerate kinase | 3-Phospho-D-glyceroyl phosphate + ADP ⇌ 3-Phospho-D-glycerate + ATP | cytosol | - | WP_010157206.1 | -
PGM_1: Phosphoglycerate mutase | 3-Phospho-D-glycerate ⇌ D-Glycerate 2-phosphate | cytosol | 5.4.2.12 | WP_081473347.1 | -
PPGKr | D-Glucose 6-phosphate + H2O → D-Glucose + Phosphate | cytosol | 3.1.3.9 | WP_010155867.1 | -
SCYSSL_1: SCYSSL | 2 Reduced glutathione + S-Sulfo-L-cysteine ⇌ L-Cysteine + Oxidized glutathione + H+ + Sulfite | cytosol | - | - | -
CYSLY3: Cysteine lyase (nadph) | L-Cysteine + H+ + NADPH → L-Alanine + Hydrogen sulfide + NADP+ | cytosol | - | WP_010157400.1 | -
Growth: Biomass reaction | 0.000215957 10-Formyltetrahydrofolate + 0.497466 L-Alanine + 0.000215957 S-Adenosyl-L-methionine + 0.286451 L-Arginine + 0.233442 L-Asparagine + 0.233442 L-Aspartate + 52.4155 ATP + 0.00504062 Calcium + 0.00504062 Chloride + 0.000557809 CoA + 9.68419e-05 Co2+ + 0.129292 CTP + 0.000686609 Cu2+ + 0.0886878 L-Cysteine + 0.0253397 DATP + 0.0261638 DCTP + 0.0261638 DGTP + 0.0253397 DTTP + 0.000215957 FAD + 0.00650293 Fe2+ + 0.00756142 Fe3+ + 0.254849 L-Glutamine + 0.254849 L-Glutamate + 0.59329 Glycine + 0.208303 GTP + 47.0666 H2O + 0.0917461 L-Histidine + 0.281354 L-Isoleucine + 0.189029 Potassium + 0.436303 L-Leucine + 0.332324 L-Lysine + 0.148832 L-Methionine + 0.00840103 Magnesium + 0.000215957 5,10-Methylenetetrahydrofolate + 0.000669178 Mn2+ + 9.68419e-05 Menaquinol 8 + 0.00177318 NAD+ + 0.000432883 NADP+ + 0.179414 L-Phenylalanine + 0.214074 L-Proline + 0.000215957 Pyridoxal 5'-phosphate + 0.000215957 Riboflavin + 0.208977 L-Serine + 0.004201 Sulfate + 0.000215957 5,6,7,8-Tetrahydrofolate + 0.000215957 Thiamine diphosphate + 0.245675 L-Threonine + 0.0550478 L-Tryptophan + 0.133541 L-Tyrosine + 0.0968419 Undecaprenyl-diphospho-N-acetylmuramoyl-(N-acetylglucosamine)-L-ala-D-glu-meso-2,6-diaminopimeloyl-D-ala-D-ala + 0.139553 UTP + 0.409798 L-Valine + 0.000330231 Zinc → 52.2462 ADP + 52.2462 H+ + 52.242 Phosphate + 0.749462 Diphosphate | cytosol | - | - | -

Genes: WP_010155309.1, WP_010157400.1, WP_010155832.1, WP_010155831.1, WP_074690450.1, WP_029608325.1, WP_010157206.1, WP_081473347.1, WP_010155867.1